Non-homologous end-joining - Streptacidiphilus sp. P02-A3a
KEGG pathway strh03450
Organism: Streptacidiphilus sp. P02-A3a (Prokaryotes > Bacteria > Actinomycetota > Streptacidiphilus)
Derived from the reference map by orthology, which does not show that the pathway is active here.
Class: Genetic Information Processing > Replication and repair

Nonhomologous end joining (NHEJ) eliminates DNA double-strand breaks (DSBs) by direct ligation. NHEJ involves binding of the KU heterodimer to double-stranded DNA ends, recruitment of DNA-PKcs (MRX complex in yeast), processing of ends, and recruitment of the DNA ligase IV (LIG4)-XRCC4 complex, which brings about ligation. A recent study shows that bacteria accomplish NHEJ using just two proteins (Ku and DNA ligase), whereas eukaryotes require many factors. NHEJ repairs DSBs at all stages of the cell cycle, bringing about the ligation of two DNA DSBs without the need for sequence homology, and so is error-prone.

Genes
- GXP74_23425: Ku protein [K10979]
- GXP74_23430: ATP-dependent DNA ligase [K01971; EC 6.5.1.1]
